# Terpenoid backbone biosynthesis - Chelatococcus daeguensis
KEGG pathway cdq00900
Organism: Chelatococcus daeguensis (Prokaryotes > Bacteria > Alphaproteobacteria > Chelatococcus)
The steps and any description are KEGG's general ones. This genome's genes are matched to them by orthology.
Class: Metabolism > Metabolism of terpenoids and polyketides

Terpenoids, also known as isoprenoids, are a large class of natural products consisting of isoprene (C5) units. There are two biosynthetic pathways, the mevalonate pathway and the non-mevalonate pathway or the MEP/DOXP pathway, for the terpenoid building blocks: isopentenyl diphosphate (IPP) and dimethylallyl diphosphate (DMAPP). The action of prenyltransferases then generates higher-order building blocks: geranyl diphosphate (GPP), farsenyl diphosphate (FPP), and geranylgeranyl diphosphate (GGPP), which are the precursors of monoterpenoids (C10), sesquiterpenoids (C15), and diterpenoids (C20), respectively. Condensation of these building blocks gives rise to the precursors of sterols (C30) and carotenoids (C40). The MEP/DOXP pathway is absent in higher animals and fungi, but in green plants the MEP/DOXP and mevalonate pathways co-exist in separate cellular compartments. The MEP/DOXP pathway, operating in the plastids, is responsible for the formation of essential oil monoterpenes and linalyl acetate, some sesquiterpenes, diterpenes, and carotenoids and phytol. The mevalonate pathway, operating in the cytosol, gives rise to triterpenes, sterols, and most sesquiterpenes.

C5 isoprenoid biosynthesis, non-mevalonate pathway (module M00096, partly present)
1. D-Glyceraldehyde 3-phosphate + Pyruvate <=> 1-Deoxy-D-xylulose 5-phosphate. Pyruvate + D-Glyceraldehyde 3-phosphate <=> 1-Deoxy-D-xylulose 5-phosphate + CO2 (R05636, EC 2.2.1.7). Catalysed by 1-deoxy-D-xylulose-5-phosphate synthase: BOQ54_06080.
2. 1-Deoxy-D-xylulose 5-phosphate => 2-C-Methyl-D-erythritol 4-phosphate. 2-C-Methyl-D-erythritol 4-phosphate + NADP+ <=> 1-Deoxy-D-xylulose 5-phosphate + NADPH + H+ (R05688, EC 1.1.1.267). Catalysed by 1-deoxy-D-xylulose-5-phosphate reductoisomerase: BOQ54_09230.
3. 2-C-Methyl-D-erythritol 4-phosphate => 4-(Cytidine 5'-diphospho)-2-C-methyl-D-erythritol. 2-C-Methyl-D-erythritol 4-phosphate + CTP <=> 4-(Cytidine 5'-diphospho)-2-C-methyl-D-erythritol + Diphosphate (R05633, EC 2.7.7.60). Catalysed by 2-C-methyl-D-erythritol 4-phosphate cytidylyltransferase / 2-C-methyl-D-erythritol 2,4-cyclodiphosphate synthase: ispDF (BOQ54_09425).
4. 4-(Cytidine 5'-diphospho)-2-C-methyl-D-erythritol => 2-Phospho-4-(cytidine 5'-diphospho)-2-C-methyl-D-erythritol. 4-(Cytidine 5'-diphospho)-2-C-methyl-D-erythritol + ATP <=> 2-Phospho-4-(cytidine 5'-diphospho)-2-C-methyl-D-erythritol + ADP (R05634, EC 2.7.1.148). Catalysed by 4-diphosphocytidyl-2-C-methyl-D-erythritol kinase: BOQ54_05880.
5. 2-Phospho-4-(cytidine 5'-diphospho)-2-C-methyl-D-erythritol => 2-C-Methyl-D-erythritol 2,4-cyclodiphosphate. 2-Phospho-4-(cytidine 5'-diphospho)-2-C-methyl-D-erythritol <=> 2-C-Methyl-D-erythritol 2,4-cyclodiphosphate + CMP (R05637, EC 4.6.1.12). Catalysed by 2-C-methyl-D-erythritol 4-phosphate cytidylyltransferase / 2-C-methyl-D-erythritol 2,4-cyclodiphosphate synthase: ispDF.
6. 2-C-Methyl-D-erythritol 2,4-cyclodiphosphate => 1-Hydroxy-2-methyl-2-butenyl 4-diphosphate. 2-C-Methyl-D-erythritol 2,4-cyclodiphosphate + 2 Reduced ferredoxin <=> 1-Hydroxy-2-methyl-2-butenyl 4-diphosphate + H2O + 2 Oxidized ferredoxin (R08689, EC 1.17.7.1). Catalysed by (E)-4-hydroxy-3-methylbut-2-enyl-diphosphate synthase: BOQ54_01460. Alternatively: 1-Hydroxy-2-methyl-2-butenyl 4-diphosphate + H2O + Oxidized flavodoxin <=> 2-C-Methyl-D-erythritol 2,4-cyclodiphosphate + Reduced flavodoxin (R10859, EC 1.17.7.3). Catalysed by (E)-4-hydroxy-3-methylbut-2-enyl-diphosphate synthase: BOQ54_01460.
7. 1-Hydroxy-2-methyl-2-butenyl 4-diphosphate => Isopentenyl diphosphate. 1-Hydroxy-2-methyl-2-butenyl 4-diphosphate + 2 Reduced ferredoxin + 2 H+ <=> Isopentenyl diphosphate + 2 Oxidized ferredoxin + H2O (R05884, EC 1.17.7.4). Catalysed by 4-hydroxy-3-methylbut-2-en-1-yl diphosphate reductase: BOQ54_05630.
8. Isopentenyl diphosphate <=> Dimethylallyl diphosphate. Reaction R01123. No gene is listed for this step.

C10-C20 isoprenoid biosynthesis, bacteria (module M00364, partly present)
1. Dimethylallyl diphosphate + Isopentenyl diphosphate => Geranyl diphosphate. Dimethylallyl diphosphate + Isopentenyl diphosphate <=> Diphosphate + Geranyl diphosphate (R01658, EC 2.5.1.1). Catalysed by farnesyl diphosphate synthase: BOQ54_01450.
2. Geranyl diphosphate + Isopentenyl diphosphate => trans,trans-Farnesyl diphosphate. Geranyl diphosphate + Isopentenyl diphosphate <=> Diphosphate + trans,trans-Farnesyl diphosphate (R02003, EC 2.5.1.10). Catalysed by farnesyl diphosphate synthase: BOQ54_01450.
3. trans,trans-Farnesyl diphosphate + Isopentenyl diphosphate => Geranylgeranyl diphosphate. Reaction R02061. No gene is listed for this step.

Further reactions
Acetyl-CoA <=> Acetoacetyl-CoA. 2 Acetyl-CoA <=> CoA + Acetoacetyl-CoA (R00238, EC 2.3.1.9). Catalysed by acetyl-CoA C-acetyltransferase: BOQ54_02355, BOQ54_02480, BOQ54_15845.
trans-Anhydromevalonate 5-phosphate => Isopentenyl phosphate. trans-Anhydromevalonate 5-phosphate <=> Isopentenyl phosphate + CO2 (R12895, EC 4.1.1.126). Catalysed by flavin prenyltransferase: BOQ54_18000.
1-Hydroxy-2-methyl-2-butenyl 4-diphosphate => Dimethylallyl diphosphate. Dimethylallyl diphosphate + 2 Oxidized ferredoxin + H2O <=> 1-Hydroxy-2-methyl-2-butenyl 4-diphosphate + 2 Reduced ferredoxin + 2 H+ (R08210, EC 1.17.7.4). Catalysed by 4-hydroxy-3-methylbut-2-en-1-yl diphosphate reductase: BOQ54_05630.
trans,trans-Farnesyl diphosphate => di-trans,poly-cis-Undecaprenyl diphosphate. trans,trans-Farnesyl diphosphate + 8 Isopentenyl diphosphate <=> di-trans,poly-cis-Undecaprenyl diphosphate + 8 Diphosphate (R06447, EC 2.5.1.31). Catalysed by undecaprenyl diphosphate synthase: BOQ54_09220.
trans,trans-Farnesyl diphosphate => all-trans-Octaprenyl diphosphate. trans,trans-Farnesyl diphosphate + 5 Isopentenyl diphosphate <=> all-trans-Octaprenyl diphosphate + 5 Diphosphate (R09248, EC 2.5.1.90). Catalysed by octaprenyl-diphosphate synthase: BOQ54_05885.
